Organism: Roseivivax isoporae LMG 25204. Proteins placed by automatic annotation (unreviewed entries).

Sub-pathway: (R)-lactate from methylglyoxal
Step 2 of 2: hydroxyacylglutathione hydrolase (EC 3.1.2.6). Genes: gloB (RISW2_13170, X7F471)
  an S-(2-hydroxyacyl)glutathione + H2O = a 2-hydroxy carboxylate + glutathione + H(+) [RHEA:21864]

Pathway: methylglyoxal degradation (secondary metabolite metabolism) in Roseivivax isoporae LMG 25204.
